A KEGG organism pathway
Organism: Citricoccus muralis (Prokaryotes > Bacteria > Actinomycetota > Citricoccus)
The steps and any description are KEGG's general ones. This genome's genes are matched to them by orthology.

Reaction sequence 1:
(1) L-Methionine => S-Adenosyl-L-methionine. Orthophosphate + Diphosphate + S-Adenosyl-L-methionine <=> ATP + L-Methionine + H2O (R00177, EC 2.5.1.6). Catalysed by S-adenosylmethionine synthetase: metK (P8192_08245).
(2) S-Adenosyl-L-methionine => S-Adenosyl-L-homocysteine. S-Adenosyl-L-methionine + DNA cytosine <=> S-Adenosyl-L-homocysteine + 5-Methylcytosine in DNA (R04858, EC 2.1.1.37). Catalysed by DNA (cytosine-5)-methyltransferase 1: P8192_00215, P8192_00290, P8192_05915, P8192_13390.
(3) S-Adenosyl-L-homocysteine => L-Homocysteine. S-Adenosyl-L-homocysteine + H2O <=> Adenosine + L-Homocysteine (R00192, EC 3.13.2.1). Catalysed by adenosylhomocysteinase: ahcY (P8192_04600).
(4) L-Serine + L-Homocysteine => L-Cystathionine. L-Serine + L-Homocysteine <=> L-Cystathionine + H2O (R01290, EC 4.2.1.22). Catalysed by cystathionine beta-synthase: P8192_11065.

Reaction sequence 2:
(1) L-Serine <=> O-Acetyl-L-serine. L-Serine + Acetyl-CoA <=> O-Acetyl-L-serine + CoA (R00586, EC 2.3.1.30). Catalysed by serine O-acetyltransferase: cysE (P8192_06815).
(2) O-Acetyl-L-serine + Hydrogen sulfide => L-Cysteine. O-Acetyl-L-serine + Hydrogen sulfide <=> L-Cysteine + Acetate (R00897, EC 2.5.1.47). Catalysed by cysteine synthase: cysK (P8192_06820), cysK (P8192_11575).

Reaction sequence 3 (genes listed for only part of it):
(1) L-Aspartate => 4-Phospho-L-aspartate. ATP + L-Aspartate <=> ADP + 4-Phospho-L-aspartate (R00480, EC 2.7.2.4). Catalysed by aspartate kinase: P8192_02830.
(2) 4-Phospho-L-aspartate => L-Aspartate 4-semialdehyde. L-Aspartate 4-semialdehyde + Orthophosphate + NADP+ <=> 4-Phospho-L-aspartate + NADPH + H+ (R02291, EC 1.2.1.11). Catalysed by aspartate-semialdehyde dehydrogenase: asd (P8192_10945).
(3) L-Aspartate 4-semialdehyde <=> L-Homoserine. L-Homoserine + NAD+ <=> L-Aspartate 4-semialdehyde + NADH + H+ (R01773, EC 1.1.1.3). Catalysed by homoserine dehydrogenase: P8192_06130. Alternatively: L-Homoserine + NADP+ <=> L-Aspartate 4-semialdehyde + NADPH + H+ (R01775, EC 1.1.1.3). Catalysed by homoserine dehydrogenase: P8192_06130.
(4) L-Homoserine <=> O-Succinyl-L-homoserine. Succinyl-CoA + L-Homoserine <=> CoA + O-Succinyl-L-homoserine (R01777, EC 2.3.1.46). Catalysed by homoserine O-acetyltransferase/O-succinyltransferase: P8192_05145.
(5) O-Succinyl-L-homoserine => L-Cystathionine. O-Succinyl-L-homoserine + L-Cysteine <=> L-Cystathionine + Succinate (R03260, EC 2.5.1.48). Catalysed by cystathionine gamma-synthase: P8192_01790, P8192_03515, P8192_11060.
(6) From the product of step 3: L-Homoserine => O-Phospho-L-homoserine. ATP + L-Homoserine <=> ADP + O-Phospho-L-homoserine (R01771, EC 2.7.1.39). Catalysed by homoserine kinase: thrB (P8192_06140).
(7) O-Phospho-L-homoserine => L-Cystathionine. Reaction R13363. No gene is listed for this step.
(8) L-Cystathionine => L-Homocysteine. Reaction R01286. No gene is listed for this step.
(9) L-Homocysteine => L-Methionine. 5-Methyltetrahydropteroyltri-L-glutamate + L-Homocysteine <=> Tetrahydropteroyltri-L-glutamate + L-Methionine (R04405, EC 2.1.1.14). Catalysed by 5-methyltetrahydropteroyltriglutamate--homocysteine methyltransferase: P8192_04730.

Further reactions:
5'-Methylthioadenosine => S-Methyl-5-thio-D-ribose 1-phosphate. 5'-Methylthioadenosine + Orthophosphate <=> Adenine + S-Methyl-5-thio-D-ribose 1-phosphate (R01402, EC 2.4.2.28). Catalysed by purine-nucleoside/S-methyl-5'-thioadenosine phosphorylase / adenosine deaminase: P8192_08745.
Methanethiol => L-Methionine. O-Acetyl-L-homoserine + Methanethiol <=> L-Methionine + Acetate (R00651, EC 2.5.1.49). Catalysed by O-acetylhomoserine (thiol)-lyase: P8192_01795, P8192_02045, P8192_05140, P8192_12740.
L-Homoserine => O-Acetyl-L-homoserine. Acetyl-CoA + L-Homoserine <=> CoA + O-Acetyl-L-homoserine (R01776, EC 2.3.1.31). Catalysed by homoserine O-acetyltransferase/O-succinyltransferase: P8192_05145.
O-Acetyl-L-homoserine => L-Homocysteine. O-Acetyl-L-homoserine + Hydrogen sulfide <=> L-Homocysteine + Acetate (R01287, EC 2.5.1.49). Catalysed by O-acetylhomoserine (thiol)-lyase: P8192_01795, P8192_02045, P8192_05140, P8192_12740.
O-Acetyl-L-homoserine => L-Homocysteine. O-Acetyl-L-homoserine + Thiosulfate + Thioredoxin + H+ <=> L-Homocysteine + Sulfite + Thioredoxin disulfide + Acetate (R02026). Catalysed by cystathionine gamma-synthase: P8192_01790, P8192_03515, P8192_11060; O-acetylhomoserine (thiol)-lyase: P8192_01795, P8192_02045, P8192_05140, P8192_12740.
O-Acetyl-L-homoserine => L-Cystathionine. O-Acetyl-L-homoserine + L-Cysteine <=> L-Cystathionine + Acetate (R03217, EC 2.5.1.48). Catalysed by cystathionine gamma-synthase: P8192_01790, P8192_03515, P8192_11060.
O-Succinyl-L-homoserine => 2-Oxobutanoate. O-Succinyl-L-homoserine + H2O <=> 2-Oxobutanoate + Succinate + Ammonia (R00999, EC 2.5.1.48). Catalysed by cystathionine gamma-synthase: P8192_01790, P8192_03515, P8192_11060.
2-Oxobutanoate <=> (S)-2-Aminobutanoate. (S)-2-Aminobutanoate + 2-Oxoglutarate <=> 2-Oxobutanoate + L-Glutamate (R10991, EC 2.6.1.42). Catalysed by branched-chain amino acid aminotransferase: P8192_06410.
O-Succinyl-L-homoserine => L-Homocysteine. O-Succinyl-L-homoserine + Hydrogen sulfide <=> L-Homocysteine + Succinate (R01288, EC 2.5.1.48). Catalysed by cystathionine gamma-synthase: P8192_01790, P8192_03515, P8192_11060.
3-Sulfino-L-alanine => 3-Sulfinylpyruvate. 3-Sulfino-L-alanine + 2-Oxoglutarate <=> 3-Sulfinylpyruvate + L-Glutamate (R02619, EC 2.6.1.1). Catalysed by aspartate aminotransferase: P8192_10875; aspartate aminotransferase: P8192_14225.
Mercaptopyruvate => Pyruvate. Mercaptopyruvate + Thioredoxin <=> Hydrogen sulfide + Pyruvate + Thioredoxin disulfide (R03105, EC 2.8.1.2). Catalysed by thiosulfate/3-mercaptopyruvate sulfurtransferase: P8192_06070, P8192_07295, P8192_11585.
L-Cysteine <=> Mercaptopyruvate. L-Cysteine + 2-Oxoglutarate <=> Mercaptopyruvate + Glutamate (R00896, EC 2.6.1.1). Catalysed by aspartate aminotransferase: P8192_10875; aspartate aminotransferase: P8192_14225.
L-Cysteate <=> 3-Sulfopyruvate. L-Cysteate + 2-Oxoglutarate <=> 3-Sulfopyruvate + L-Glutamate (R02433, EC 2.6.1.1). Catalysed by aspartate aminotransferase: P8192_10875; aspartate aminotransferase: P8192_14225.
L-Serine => Dehydroalanine. L-Serine <=> Dehydroalanine + H2O (R00590, EC 4.3.1.17). Catalysed by L-serine dehydratase: P8192_04645.
O-Phospho-L-serine <=> 3-Phosphonooxypyruvate. O-Phospho-L-serine + 2-Oxoglutarate <=> 3-Phosphonooxypyruvate + L-Glutamate (R04173, EC 2.6.1.52). Catalysed by phosphoserine aminotransferase: serC (P8192_03920).
3-Phosphonooxypyruvate <=> 3-Phospho-D-glycerate. 3-Phospho-D-glycerate + NAD+ <=> 3-Phosphonooxypyruvate + NADH + H+ (R01513, EC 1.1.1.95). Catalysed by D-3-phosphoglycerate dehydrogenase / 2-oxoglutarate reductase: serA (P8192_06395), P8192_12520.
O-Phospho-L-serine => L-Cysteine. O-Phospho-L-serine + Hydrogen sulfide <=> L-Cysteine + Orthophosphate (R07274, EC 2.5.1.47). Catalysed by cysteine synthase: cysK.

Name of this pathway: Cysteine and methionine metabolism - Citricoccus muralis
KEGG pathway cmua00270
Class: Metabolism > Amino acid metabolism

Cysteine and methionine are sulfur-containing amino acids. Cysteine is synthesized from serine through different pathways in different organism groups. In bacteria and plants, cysteine is converted from serine (via acetylserine) by transfer of hydrogen sulfide. In animals, methionine-derived homocysteine is used as sulfur source and its condensation product with serine (cystathionine) is converted to cysteine. Cysteine is metabolized to pyruvate in multiple routes. Methionine is an essential amino acid, which animals cannot synthesize. In bacteria and plants, methionine is synthesized from aspartate. S-Adenosylmethionine (SAM), synthesized from methionine and ATP, is a methyl group donor in many important transfer reactions including DNA methylation for regulation of gene expression. SAM may also be used to regenerate methionine in the methionine salvage pathway.

Modules complete in this genome:
Cysteine biosynthesis, serine => cysteine (M00021)
Methionine degradation (M00035)
